Organism: Flavobacterium cucumis. Proteins placed by automatic annotation (unreviewed entries).

Sub-pathway: 2-amino-4-hydroxy-6-hydroxymethyl-7,8-dihydropteridine diphosphate from 7,8-dihydroneopterin triphosphate
Step 3 of 4: dihydroneopterin aldolase (EC 4.1.2.25). Genes: SAMN05443547_0794 (A0A1M7ZU84)
  7,8-dihydroneopterin = 6-hydroxymethyl-7,8-dihydropterin + glycolaldehyde [RHEA:10540]

Sub-pathway: 7,8-dihydrofolate from 2-amino-4-hydroxy-6-hydroxymethyl-7,8-dihydropteridine diphosphate and 4-aminobenzoate
Step 1 of 2: dihydropteroate synthase (EC 2.5.1.15). Genes: SAMN05443547_2472 (A0A1M7ZZ01)
  (7,8-dihydropterin-6-yl)methyl diphosphate + 4-aminobenzoate = 7,8-dihydropteroate + diphosphate [RHEA:19949]

Sub-pathway: 5,6,7,8-tetrahydrofolate from 7,8-dihydrofolate
Step 1 of 1: dihydrofolate reductase (EC 1.5.1.3). Genes: SAMN05443547_1125 (A0A1M7ZV73)
  (6S)-5,6,7,8-tetrahydrofolate + NADP(+) = 7,8-dihydrofolate + NADPH + H(+) [RHEA:15009]

Not placed at a step:
Other members. Genes: SAMN05443547_0367 (A0A1M7ZT52)

Pathway: tetrahydrofolate biosynthesis (cofactor biosynthesis) in Flavobacterium cucumis.
